EMBL GEMs Micromonospora avicenniae DSM 45758: Central Metabolism
Organism: Micromonospora avicenniae DSM 45758
5 reactions and 9 genes.
The model file names no subsystems; reactions are grouped by the subsystem or pathway that their identifiers have in BiGG, VMH, KEGG or MetaCyc, so a group may be only a fragment of its pathway.

reaction | equation | compartment | EC | gene rule | PMID
Fumarate reductase / succinate dehydrogenase (irreversible) (periplasmic, membrane potential dissipating) | Menaquinone 8 [cytosol] + Succinate [cytosol] + 2 H+ [periplasm] => Fumarate [cytosol] + 2 H+ [cytosol] + Menaquinol 8 [cytosol] | several | - | WP_076470151.1 and WP_076470152.1 and WP_076470153.1 | -
Gamma-hydroxybutyrate dehydrogenase (NADPH) | H+ + Nicotinamide adenine dinucleotide phosphate - reduced + Succinic semialdehyde <=> Gamma-hydroxybutyrate + Nicotinamide adenine dinucleotide phosphate | cytosol | 1.1.1.-, 1.1.1. | WP_076471597.1 | -
Isobutyryl-CoA mutase | Butanoyl-CoA <=> Isobutyryl-CoA | cytosol | 5.4.99.13 | WP_076466570.1 and WP_076471105.1 | -
Inositol 2-dehydrogenase | Myo-Inositol + Nicotinamide adenine dinucleotide => H+ + Nicotinamide adenine dinucleotide - reduced + 2-Inosose | cytosol | 1.1.1.18 | WP_076473055.1 or WP_076473456.1 | -
Pyruvate,phosphate dikinase. | ATP + Phosphate + Pyruvate => AMP + H+ + Phosphoenolpyruvate + Diphosphate | cytosol | 2.7.9.1 | WP_076473474.1 | -

Genes: WP_076470151.1, WP_076470152.1, WP_076470153.1, WP_076471597.1, WP_076466570.1, WP_076471105.1, WP_076473055.1, WP_076473456.1, WP_076473474.1